Organism: Pleurotus ostreatus. Proteins placed by automatic annotation (unreviewed entries).

Sub-pathway: protoheme from protoporphyrin-IX
Step 1 of 1: protoporphyrin ferrochelatase (EC 4.98.1.1). Genes: HEM15 (PC9H_007920, A0A8H6ZUG6)
  heme b + 2 H(+) = protoporphyrin IX + Fe(2+) [RHEA:22584]

Pathway: protoheme biosynthesis (porphyrin-containing compound metabolism) in Pleurotus ostreatus.
